One subsystem of Gut microbiome atlas model msp_0819, a genome-scale metabolic model of Candidatus Gastranaerophilales bacterium HUM 2 / Candidatus Melainabacteria bacterium MEL.A1 (metagenomic species pangenome msp_0819): 3 reactions.
The model file names no subsystems; reactions are grouped by the subsystem or pathway that their identifiers have in BiGG, VMH, KEGG or MetaCyc, so a group may be only a fragment of its pathway.

reaction | equation | compartment | EC | gene rule | PMID
rxn06663 | NADPH + H+ + O-Alkylglycerone phosphate -> NADP + 1-Alkyl-sn-glycero-3-phosphate | cytosol | 1.1.1.101 | - | -
Acetyl-CoA:1-alkyl-sn-glycero-3-phosphate 2-O-acetyltransferase | Acyl-CoA + 1-Alkyl-sn-glycero-3-phosphate -> CoA + 2-Acyl-1-alkyl-sn-glycero-3-phosphate | cytosol | 2.3.1.51 | - | -
rxn07262 | H2O + H+ + Plasmenylethanolamine -> Aminoethanol + 2-Acyl-1-(1-alkenyl)-sn-glycero-3-phosphate | cytosol | 3.1.4.4 | - | -

Subsystem: Ether lipid metabolism